MapMan bin: Vesicle trafficking > multi-pathway trafficking regulation > vesicle tethering > TRAPP-II complex-specific components > component TRAPPC13
Species: Glycine max
Database: MapMan bin assignment (MapMan store resource 533)
Identifier: 22.5.2.6.4
Parent bin: Vesicle trafficking > multi-pathway trafficking regulation > vesicle tethering > TRAPP-II complex-specific components

Genes assigned to this bin (2):
- LOC100775887 (trafficking protein particle complex subunit 13)
- LOC100787614 (trafficking protein particle complex subunit 13)
